EIF5A hypusination in Thermococcus radiotolerans

Class: Protein modification. Proteins placed by automatic annotation (unreviewed entries).

Member: deoxyhypusine synthase (EC 2.5.1.46). Genes: dys (A3L10_02290, A0A2Z2N8G3)
  [eIF5A protein]-L-lysine + spermidine = [eIF5A protein]-deoxyhypusine + propane-1,3-diamine [RHEA:33299]
